MapMan bin: Protein modification > cysteine disulfide formation > endoplasmic reticulum > protein disulfide isomerase (PDI-S)
Species: Asparagus officinalis
Database: MapMan bin assignment (PLAZA 5.0)
Identifier: 18.12.1.6
Parent bin: Protein modification > cysteine disulfide formation > endoplasmic reticulum

Genes assigned to this bin (2):
- evm.TU.AsparagusV1_02.2173.V1.1
- evm.TU.AsparagusV1_08.3194.V1.1
